Pathway: Carbapenem biosynthesis - Rippkaea orientalis PCC 8801
KEGG pathway cyp00332
Organism: Rippkaea orientalis PCC 8801 (Prokaryotes > Bacteria > Cyanobacteriota > Rippkaea)
Genes are placed on KEGG's reference pathway by orthology. The organism may not use every step.
Class: Metabolism > Biosynthesis of other secondary metabolites

Reactions:
L-Glutamate => L-Glutamyl 5-phosphate. ATP + L-Glutamate <=> ADP + L-Glutamyl 5-phosphate (R00239, EC 2.7.2.11). Catalysed by glutamate 5-kinase: PCC8801_0986.
L-Glutamyl 5-phosphate => L-Glutamate 5-semialdehyde. L-Glutamate 5-semialdehyde + Orthophosphate + NADP+ <=> L-Glutamyl 5-phosphate + NADPH + H+ (R03313, EC 1.2.1.41). Catalysed by glutamate-5-semialdehyde dehydrogenase: PCC8801_1762, PCC8801_2022.
